One subsystem of Aeromonas_bestiarum_S25_bc25__testmultiplegenomes_RAST_fbamodel_SEED_model (TheMEMOLab/SalmonMicrobialGenomeAtlas_SMGA), a genome-scale metabolic model of Aeromonas bestiarum: 8 reactions and 12 genes.
The model file names no subsystems; reactions are grouped by the subsystem or pathway that their identifiers have in BiGG, VMH, KEGG or MetaCyc, so a group may be only a fragment of its pathway.

reaction | equation | compartment | EC | gene rule | PMID
(3R)-3-Hydroxybutanoyl-CoA hydro-lyase | (R)-3-Hydroxybutanoyl-CoA <-> H2O + Crotonyl-CoA | cytosol_0 | 4.2.1.55 | Aeromonas_bestiarum_S25_bc25__testmultiplegenomes.RAST.CDS.2829 | -
isocitrate glyoxylate lyase succinate forming | Isocitrate -> Succinate + Glyoxalate | cytosol_0 | 4.1.3.1 | Aeromonas_bestiarum_S25_bc25__testmultiplegenomes.RAST.CDS.3183 | -
4 hydroxy 2 oxoglutarate glyoxylate lyase pyruvate forming | 4-Hydroxy-2-oxoglutarate <-> Pyruvate + Glyoxalate | cytosol_0 | 4.1.3.16, 4.1.3.42 | (Aeromonas_bestiarum_S25_bc25__testmultiplegenomes.RAST.CDS.3474 or Aeromonas_bestiarum_S25_bc25__testmultiplegenomes.RAST.CDS.4645) and (Aeromonas_bestiarum_S25_bc25__testmultiplegenomes.RAST.CDS.3474 or Aeromonas_bestiarum_S25_bc25__testmultiplegenomes.RAST.CDS.4645) | -
hydrogen-peroxide:hydrogen-peroxide oxidoreductase | 2 H2O + O2 -> 2 H2O2 | cytosol_0 | 1.11.1.21, 1.11.1.6 | Aeromonas_bestiarum_S25_bc25__testmultiplegenomes.RAST.CDS.457 | -
3 Hydroxybutanoyl CoA NADP plus oxidoreductase | NADP + (R)-3-Hydroxybutanoyl-CoA <-> NADPH + H+ + Acetoacetyl-CoA | cytosol_0 | 1.1.1.36 | Aeromonas_bestiarum_S25_bc25__testmultiplegenomes.RAST.CDS.2869 | -
10-Formyltetrahydrofolate amidohydrolase | H2O + 10-Formyltetrahydrofolate -> Formate + H+ + Tetrahydrofolate | cytosol_0 | 3.5.1.10 | Aeromonas_bestiarum_S25_bc25__testmultiplegenomes.RAST.CDS.1427 | -
Formate:NAD+ oxidoreductase | NAD + Formate -> NADH + CO2 | cytosol_0 | 1.17.1.9, 1.2.1.2 | Aeromonas_bestiarum_S25_bc25__testmultiplegenomes.RAST.CDS.1465 or Aeromonas_bestiarum_S25_bc25__testmultiplegenomes.RAST.CDS.3502 | -
2-Phosphoglycolate phosphohydrolase | H2O + 2-Phosphoglycolate -> Phosphate + Glycolate | cytosol_0 | 3.1.3.18 | Aeromonas_bestiarum_S25_bc25__testmultiplegenomes.RAST.CDS.1293 or Aeromonas_bestiarum_S25_bc25__testmultiplegenomes.RAST.CDS.2586 or Aeromonas_bestiarum_S25_bc25__testmultiplegenomes.RAST.CDS.2586 or Aeromonas_bestiarum_S25_bc25__testmultiplegenomes.RAST.CDS.2488 | -

Genes: Aeromonas_bestiarum_S25_bc25__testmultiplegenomes.RAST.CDS.2829, Aeromonas_bestiarum_S25_bc25__testmultiplegenomes.RAST.CDS.3183, Aeromonas_bestiarum_S25_bc25__testmultiplegenomes.RAST.CDS.457, Aeromonas_bestiarum_S25_bc25__testmultiplegenomes.RAST.CDS.1465, Aeromonas_bestiarum_S25_bc25__testmultiplegenomes.RAST.CDS.3502, Aeromonas_bestiarum_S25_bc25__testmultiplegenomes.RAST.CDS.2869, Aeromonas_bestiarum_S25_bc25__testmultiplegenomes.RAST.CDS.3474, Aeromonas_bestiarum_S25_bc25__testmultiplegenomes.RAST.CDS.4645, Aeromonas_bestiarum_S25_bc25__testmultiplegenomes.RAST.CDS.1427, Aeromonas_bestiarum_S25_bc25__testmultiplegenomes.RAST.CDS.1293, Aeromonas_bestiarum_S25_bc25__testmultiplegenomes.RAST.CDS.2586, Aeromonas_bestiarum_S25_bc25__testmultiplegenomes.RAST.CDS.2488

Subsystem: Glyoxylate and dicarboxylate metabolism